One subsystem of AGORA2 Anaerostipes sp 3 2 56FAA, a genome-scale metabolic model of Anaerostipes sp 3 2 56FAA, version 2.01: 28 reactions and 27 genes.

reaction | equation | compartment | EC | gene rule | PMID
4-amino-4-deoxychorismate synthase | chorismate + L-glutamine => 4-amino-4-deoxychorismate + L-glutamate | cytosol | 2.6.1.85 | 665937.3.331_22.peg or 665937.3.332_21.peg | -
4-aminobenzoate synthase | 4-amino-4-deoxychorismate => 4-Aminobenzoate + H+ + Pyruvate | cytosol | 4.1.3.38 | 665937.3.329.peg or 665937.3.330.peg | -
dihydropteroate synthase | 2-Amino-4-hydroxy-6-hydroxymethyl-7,8-dihydropteridine + 4-Aminobenzoate => Dihydropteroate + H2O | cytosol | 2.5.1.15 | 665937.3.peg.166 | -
dihydrofolate synthase | ATP + Dihydropteroate + L-glutamate => ADP + 7,8-Dihydrofolate + H+ + phosphate | cytosol | 6.3.2.12 | 665937.3.168_11_19.peg or 665937.3.169_11_19.peg or 665937.3.3012_11_19.peg | -
dihydrofolate reductase | 7,8-Dihydrofolate + NADP+ <=> Folate + NADPH | cytosol | 1.5.1.3 | 665937.3.peg.2693 or 665937.3.peg.3239 | -
Dihydrofolate Reductase | 7,8-Dihydrofolate + H+ + NADPH <=> NADP+ + 5,6,7,8-Tetrahydrofolate | cytosol | 1.5.1.3 | 665937.3.2693_12.peg or 665937.3.3239_12.peg | -
Folylpolyglutamate Synthetase | ATP + 4 L-glutamate + 5,6,7,8-Tetrahydrofolate => pentaglutamyl folate (THF) + ADP + 3 H2O + H+ + phosphate | cytosol | 6.3.2.17 | 665937.3.peg.168 or 665937.3.peg.169 or 665937.3.peg.3012 | -
TetrahydrofolateL-glutamate gamma-ligase (ADP-forming) | ATP + L-glutamate + 5,6,7,8-Tetrahydrofolate => ADP + H+ + phosphate + Tetrahydrofolyl-[Glu](2) | cytosol | 6.3.2.17 | 665937.3.168_11_19.peg or 665937.3.169_11_19.peg or 665937.3.3012_11_19.peg | -
Formate-Tetrahydrofolate Ligase | ATP + Formate + 5,6,7,8-Tetrahydrofolate => 10-Formyltetrahydrofolate + ADP + phosphate | cytosol | 6.3.2.17 | 665937.3.peg.682 and 665937.3.peg.683 | -
Folylpolyglutamate Synthetase (10Fthf) | 10-Formyltetrahydrofolate + ATP + 4 L-glutamate => 10-formyltetrahydrofolate-[Glu](5) + ADP + 3 H2O + H+ + phosphate | cytosol | 6.3.2.17 | (665937.3.peg.168 and 665937.3.peg.169) or (665937.3.peg.168 and 665937.3.peg.169) or 665937.3.peg.3012 | -
Methenyltetrahydrofolate Cyclohydrolase | H2O + 5,10-Methenyltetrahydrofolate <=> 10-Formyltetrahydrofolate + H+ | cytosol | 3.5.4.9 | 665937.3.peg.681 and 665937.3.peg.682 and 665937.3.peg.683 | -
dihydropteroate synthase | 4-Aminobenzoate + 6-hydroxymethyl-dihydropterin pyrophosphate => Dihydropteroate + Diphosphate | cytosol | 2.5.1.15 | 665937.3.peg.166 | -
dihydropteroate synthase | 2-Amino-4-hydroxy-6-hydroxymethyl-7,8-dihydropteridine diphosphate + 4-Aminobenzoate => Dihydropteroate + Diphosphate | cytosol | 2.5.1.15 | 665937.3.166.peg | -
alkaline phosphatase (Dihydroneopterin) | 7,8-dihydroneopterin 3-triphosphate(4-) + 3 H2O => Dihydroneopterin + 2 H+ + 3 phosphate | cytosol | 3.1.3.1 | 665937.3.peg.167 | -
dihydroneopterin aldolase | Dihydroneopterin => 2-Amino-4-hydroxy-6-hydroxymethyl-7,8-dihydropteridine + glycolaldehyde | cytosol | 4.1.2.25 | 665937.3.165_7.peg | -
2-amino-4-hydroxy-6-hydroxymethyldihydropteridine diphosphokinase | 2-Amino-4-hydroxy-6-hydroxymethyl-7,8-dihydropteridine + ATP => 2-Amino-4-hydroxy-6-hydroxymethyl-7,8-dihydropteridine diphosphate + AMP + H+ | cytosol | 2.7.6.3 | 665937.3.165_7.peg | -
dihydroneopterin aldolase | Dihydroneopterin => 6-hydroxymethyl dihydropterin + glycolaldehyde | cytosol | 4.1.2.25 | 665937.3.peg.165 | -
6-hydroxymethyl-dihydropterin pyrophosphokinase | 6-hydroxymethyl dihydropterin + ATP => 6-hydroxymethyl-dihydropterin pyrophosphate + AMP + H+ | cytosol | 2.7.6.3 | 665937.3.peg.165 | -
Meso-diaminopimelate D-dehydrogenase | meso-2,6-Diaminoheptanedioate + H2O + NADP+ <=> H+ + L-2-Amino-6-oxopimelate + NADPH + Ammonium | cytosol | 1.4.1.16 | 665937.3.451.peg | -
Dihydroneopterin triphosphate pyrophosphatase | 7,8-dihydroneopterin 3-triphosphate(4-) + H2O => Dihydroneopterin monophosphate + H+ + Diphosphate | cytosol | 3.6.1.- | - | -
Dihydroneopterin monophosphate dephosphorylase | Dihydroneopterin monophosphate + H2O => Dihydroneopterin + phosphate | cytosol | 3.6.1.- | - | -
5-Formethyltetrahydrofolate Cyclo-Ligase | 5-formyltetrahydrofolate(2-) + ATP => ADP + 5,10-Methenyltetrahydrofolate + phosphate | cytosol | 6.3.3.2 | 665937.3.peg.2157 | -
Methylenetetrahydrofolate Dehydrogenase (NADP) | 5,10-Methylenetetrahydrofolate + NADP+ <=> 5,10-Methenyltetrahydrofolate + NADPH | cytosol | 1.5.1.5 | 665937.3.peg.681 | -
methylenetetrahydrofolate reductase NADPH2 | 5-Methyltetrahydrofolate + NADP+ <=> 2 H+ + 5,10-Methylenetetrahydrofolate + NADPH | cytosol | 1.5.1.20 | 665937.3.peg.462 | -
GTP 7, 8-8, 9-Dihydrolase | GTP + H2O => Formamidopyrimidine nucleoside triphosphate | cytosol | 3.5.4.16 | 665937.3.peg.3443 and 665937.3.peg.3444 | -
Formamidopyrimidine Nucleoside Triphosphate 7, 8-8, 9-Dihydrolase | Formamidopyrimidine nucleoside triphosphate + H2O => 2,5-Diaminopyrimidine nucleoside triphosphate + Formate + H+ | cytosol | 3.5.4.16 | 665937.3.peg.3443 and 665937.3.peg.3444 | -
GTP 7, 8-8, 9-Dihydrolase | 2,5-Diaminopyrimidine nucleoside triphosphate => 2,5-Diamino-6-(5-triphosphoryl-3,4-trihydroxy-2-oxopentyl)- amino-4-oxopyrimidine | cytosol | 3.5.4.16 | 665937.3.peg.3443 and 665937.3.peg.3444 | -
2-Amino-4-Hydroxy-6- (Erythro-1, 2, 3-Trihydroxypropyl) Dihydropteridine Triphosphate 7, 8-8, 9-Dihydrolase | 7,8-dihydroneopterin 3-triphosphate(4-) + H2O => 2,5-Diamino-6-(5-triphosphoryl-3,4-trihydroxy-2-oxopentyl)- amino-4-oxopyrimidine | cytosol | 3.5.4.16 | 665937.3.peg.3443 and 665937.3.peg.3444 | -

Subsystem: Folate metabolism